UDP-alpha-D-xylose biosynthesis in Pyrinomonas methylaliphatogenes

Class: Nucleotide-sugar biosynthesis. Proteins placed by automatic annotation (unreviewed entries).

Other members. Genes: PYK22_02299 (A0A0B6X139), PYK22_02295 (A0A0B6X1M8)
